One subsystem of AGORA2 Trabulsiella guamensis ATCC 49490, a genome-scale metabolic model of Trabulsiella guamensis ATCC 49490, version 2.01: 4 reactions and 6 genes.

- 4-Aminobutanal + H2O + NAD+ → 4-Aminobutanoate + 2 H+ + NADH in the cytosol. Aminobutyraldehyde Dehydrogenase (EC 1.2.1.-, 1.2.1.19, 1.2.1.3), encoded by g.244739.CDS.4402 or g.244739.CDS.766 or (g.244739.CDS.2860 or g.244739.CDS.3807).
- 4-Aminobutanal + H2O + NADP+ ⇌ 4-Aminobutanoate + 2 H+ + NADPH in the cytosol. 4-Aminobutyraldehyde:nad[c]+ oxidoreductase (EC 1.2.1.3), encoded by g.244739.CDS.4402.
- L-aspartate + H+ → beta-alanine + CO2 in the cytosol. Aspartate 1-Decarboxylase (EC 4.1.1.11, 4.1.1.15), encoded by g.244739.CDS.1476 or g.244739.CDS.2534.
- beta-Aminopropion aldehyde + H2O + NAD+ → beta-alanine + 2 H+ + NADH in the cytosol. Beta-Aminopropion Aldehyde:NAD+ Oxidoreductase, encoded by g.244739.CDS.4402.

Genes: g.244739.CDS.4402, g.244739.CDS.766, g.244739.CDS.2860, g.244739.CDS.3807, g.244739.CDS.1476, g.244739.CDS.2534

Subsystem: Beta-alanine metabolism